Organism: Oryza sativa ssp. indica
Source: MapMan bin assignment (PLAZA 5.0)

Somatic topoisomerase VI complex (2):
OsR498G0305712700.01, OsR498G0916907100.01

MapMan bin: Cell cycle organisation > DNA replication > endoreduplication
Identifier: 13.2.6
Parent bin: Cell cycle organisation > DNA replication
Child terms with annotated genes: Cell cycle organisation > DNA replication > endoreduplication > somatic DNA topoisomerase VI complex (2)
